CTP biosynthesis via de novo pathway in Rickettsia argasii T170-B

Class: Pyrimidine metabolism. Proteins placed by automatic annotation (unreviewed entries).

Sub-pathway: UDP from UMP (UMPK route)
Step 1 of 1: UMP kinase (EC 2.7.4.22). Genes: pyrH (RAT170B_0094, A0A0F3RH17)
  UMP + ATP = UDP + ADP [RHEA:24400]

Sub-pathway: CTP from UDP
Step 2 of 2: CTP synthase (glutamine hydrolyzing) (EC 6.3.4.2). Genes: pyrG (RAT170B_0478, A0A0F3RI47)
  UTP + L-glutamine + ATP + H2O = CTP + L-glutamate + ADP + phosphate + 2 H(+) [RHEA:26426]
  L-glutamine + H2O = L-glutamate + NH4(+) [RHEA:15889]
  UTP + NH4(+) + ATP = CTP + ADP + phosphate + 2 H(+) [RHEA:16597]
